# Cytoskeleton organisation > actin and tubulin folding > post-CCT Tubulin folding pathway

Organism: Lupinus albus
Source: MapMan bin assignment (PLAZA 5.0)

Cytoskeleton organisation > actin and tubulin folding > post-CCT Tubulin folding pathway > TFC tubulin folding cofactors (5):
Lalb_Chr06g0163471, Lalb_Chr15g0088631, Lalb_Chr02g0156521, Lalb_Chr10g0107261, Lalb_Chr02g0146291

Cytoskeleton organisation > actin and tubulin folding > post-CCT Tubulin folding pathway > tubulin folding cofactor (ARL2) (1):
Lalb_Chr09g0333501

Identifier: 20.3.3
Parent bin: Cytoskeleton organisation > actin and tubulin folding
Child terms with annotated genes: Cytoskeleton organisation > actin and tubulin folding > post-CCT Tubulin folding pathway > TFC tubulin folding cofactors (5); Cytoskeleton organisation > actin and tubulin folding > post-CCT Tubulin folding pathway > tubulin folding cofactor (ARL2) (1)
